mevalonate degradation in Minicystis rosea
Subsystem of Minicystis-rosea (paromita98/RECONSTRUCTION-OF-GENOME-SCALE-METABOLIC-MODEL), a genome-scale metabolic model of Minicystis rosea. It holds 3 reactions and 2 genes.

1. (S)-3-hydroxy-3-methylglutaryl-CoA acetoacetate-lyase (acetyl-CoA-forming) (rxn00991_c0), EC 4.1.3.4
   HMG-CoA => Acetyl-CoA + Acetoacetate  (cytosol)
   Genes: NZ_CP016211_1_1256027_1255158
   KEGG R01360; MetaNetX MNXR106950

2. (R)-Mevalonate:NAD+ oxidoreductase (CoA-acetylating) (rxn01500_c0), EC 1.1.1.88
   2 H+ + 2 NADH + HMG-CoA => 2 NAD + CoA + Mevalonic acid  (cytosol)
   Genes: NZ_CP016211_1_5555127_5556275
   KEGG R02081; MetaNetX MNXR107303

3. 3-hydroxy-3-(4-methylpent-3-en-1-yl)glutaryl-CoA acetate-lyase (7-methyl-3-oxooct-6-enoyl-CoA-forming) (rxn07879_c0), EC 4.1.3.4
   3-Hydroxy-3-(4-methylpent-3-en-1-yl)glutaryl-CoA <=> Acetate + 7-Methyl-3-oxo-6-octenoyl-CoA  (cytosol)
   Genes: NZ_CP016211_1_1256027_1255158
   KEGG R08090; MetaNetX MNXR111669

Genes: NZ_CP016211_1_1256027_1255158, NZ_CP016211_1_5555127_5556275